Pentose phosphate pathway - Zymomonas mobilis subsp. mobilis CP4 = NRRL B-14023
KEGG pathway zmc00030
Organism: Zymomonas mobilis subsp. mobilis CP4 = NRRL B-14023 (Prokaryotes > Bacteria > Alphaproteobacteria > Zymomonas)
Projected from a reference pathway through KEGG orthologs, so not all of it need apply to this organism.
Class: Metabolism > Carbohydrate metabolism

[Entner-Doudoroff pathway, glucose-6P => glyceraldehyde-3P + pyruvate (module M00008, complete in this genome)]
1) beta-D-Glucose 6-phosphate => D-Glucono-1,5-lactone 6-phosphate. beta-D-Glucose 6-phosphate + NADP+ <=> D-Glucono-1,5-lactone 6-phosphate + NADPH + H+ (R02736, EC 1.1.1.363, 1.1.1.49). Catalysed by glucose-6-phosphate 1-dehydrogenase: zwf (A265_00896).
2) D-Glucono-1,5-lactone 6-phosphate => 6-Phospho-D-gluconate. D-Glucono-1,5-lactone 6-phosphate + H2O <=> 6-Phospho-D-gluconate (R02035, EC 3.1.1.31). Catalysed by 6-phosphogluconolactonase: pgl (A265_01665).
3) 6-Phospho-D-gluconate => 2-Dehydro-3-deoxy-6-phospho-D-gluconate. 6-Phospho-D-gluconate <=> 2-Dehydro-3-deoxy-6-phospho-D-gluconate + H2O (R02036, EC 4.2.1.12). Catalysed by phosphogluconate dehydratase: A265_00895.
4) 2-Dehydro-3-deoxy-6-phospho-D-gluconate <=> D-Glyceraldehyde 3-phosphate + Pyruvate (R05605, EC 4.1.2.14). Catalysed by 2-dehydro-3-deoxyphosphogluconate aldolase / (4S)-4-hydroxy-2-oxoglutarate aldolase: eda (A265_00320).

[Pentose phosphate pathway (Pentose phosphate cycle) (module M00004, partly present)]
1) beta-D-Glucose 6-phosphate => D-Glucono-1,5-lactone 6-phosphate. Reaction R02736 (zwf), as in step 1 of module M00008. Alternatively: beta-D-Glucose 6-phosphate + NAD+ <=> D-Glucono-1,5-lactone 6-phosphate + NADH + H+ (R10907, EC 1.1.1.363). Catalysed by glucose-6-phosphate 1-dehydrogenase: zwf.
2) D-Glucono-1,5-lactone 6-phosphate => 6-Phospho-D-gluconate. Reaction R02035 (pgl), as in step 2 of module M00008.
3) 6-Phospho-D-gluconate => D-Ribulose 5-phosphate. Reaction R01528 or R10221. No gene is listed for this step.
4) D-Ribulose 5-phosphate <=> D-Xylulose 5-phosphate (R01529, EC 5.1.3.1). Catalysed by ribulose-phosphate 3-epimerase: rpe (A265_01189).
5) From the product of step 3: D-Ribulose 5-phosphate <=> D-Ribose 5-phosphate. D-Ribose 5-phosphate <=> D-Ribulose 5-phosphate (R01056, EC 5.3.1.6). Catalysed by ribose 5-phosphate isomerase B: rpiB (A265_00134).
6) D-Ribose 5-phosphate + D-Xylulose 5-phosphate <=> Sedoheptulose 7-phosphate + D-Glyceraldehyde 3-phosphate. Sedoheptulose 7-phosphate + D-Glyceraldehyde 3-phosphate <=> D-Ribose 5-phosphate + D-Xylulose 5-phosphate (R01641, EC 2.2.1.1). Catalysed by transketolase: tktA (A265_01061).
7) Sedoheptulose 7-phosphate + D-Glyceraldehyde 3-phosphate <=> D-Erythrose 4-phosphate + D-Fructose 6-phosphate. Reaction R08575. No gene is listed for this step.
8) D-Erythrose 4-phosphate + D-Xylulose 5-phosphate <=> D-Fructose 6-phosphate + D-Glyceraldehyde 3-phosphate. D-Fructose 6-phosphate + D-Glyceraldehyde 3-phosphate <=> D-Erythrose 4-phosphate + D-Xylulose 5-phosphate (R01067, EC 2.2.1.1). Catalysed by transketolase: tktA.
9) D-Fructose 6-phosphate <=> alpha-D-Glucose 6-phosphate. alpha-D-Glucose 6-phosphate <=> D-Fructose 6-phosphate (R13199, EC 5.3.1.9). Catalysed by glucose-6-phosphate isomerase: pgi (A265_00122).
10) alpha-D-Glucose 6-phosphate <=> beta-D-Glucose 6-phosphate (R02739, EC 5.3.1.9). Catalysed by glucose-6-phosphate isomerase: pgi.

[Further reactions]
  D-Fructose 1,6-bisphosphate <=> D-Glyceraldehyde 3-phosphate. D-Fructose 1,6-bisphosphate <=> Glycerone phosphate + D-Glyceraldehyde 3-phosphate (R01068, EC 4.1.2.13). Catalysed by fructose-bisphosphate aldolase, class II: fba (A265_01768); fructose-bisphosphate aldolase, class I: fbaB (A265_01058).
  D-Ribose 5-phosphate <=> 5-Phospho-alpha-D-ribose 1-diphosphate. ATP + D-Ribose 5-phosphate <=> AMP + 5-Phospho-alpha-D-ribose 1-diphosphate (R01049, EC 2.7.6.1). Catalysed by ribose-phosphate pyrophosphokinase: prs (A265_01628).
  D-Fructose 1,6-bisphosphate => D-Fructose 6-phosphate. D-Fructose 1,6-bisphosphate + H2O <=> D-Fructose 6-phosphate + Orthophosphate (R00762, EC 3.1.3.11). Catalysed by fructose-1,6-bisphosphatase II / sedoheptulose-1,7-bisphosphatase: glpX (A265_00791).
  alpha-D-Glucose 6-phosphate <=> beta-D-Fructose 6-phosphate (R02740, EC 5.3.1.9). Catalysed by glucose-6-phosphate isomerase: pgi.
  D-Gluconic acid => 6-Phospho-D-gluconate. ATP + D-Gluconic acid <=> ADP + 6-Phospho-D-gluconate (R01737, EC 2.7.1.12). Catalysed by gluconokinase: gntK (A265_01410).
  D-Glucose => D-Glucono-1,5-lactone. D-Glucose + Quinone <=> D-Glucono-1,5-lactone + Hydroquinone (R00305, EC 1.1.5.9). Catalysed by glucose dehydrogenase: A265_00511.
  D-Glucono-1,5-lactone => D-Gluconic acid. D-Glucono-1,5-lactone + H2O <=> D-Gluconic acid (R01519, EC 3.1.1.17). Catalysed by gluconolactonase: gnl (A265_01511).

[Modules complete in this genome]
  PRPP biosynthesis, ribose-5P => PRPP (M00005)
  Entner-Doudoroff pathway, glucose-6P => glyceraldehyde-3P + pyruvate (M00008)
